Tyrosine metabolism - Colletes gigas
KEGG pathway cgig00350
Organism: Colletes gigas (Eukaryotes > Animals > Insects > Hymenoptera)
Genes are placed on KEGG's reference pathway by orthology. The organism may not use every step.
Class: Metabolism > Amino acid metabolism

Tyrosine degradation, tyrosine => homogentisate (module M00044, complete in this genome):
1) L-Tyrosine <=> 3-(4-Hydroxyphenyl)pyruvate. L-Tyrosine + 2-Oxoglutarate <=> 3-(4-Hydroxyphenyl)pyruvate + L-Glutamate (R00734, EC 2.6.1.1, 2.6.1.5). Catalysed by tyrosine aminotransferase: Tat (122400416); aspartate aminotransferase, cytoplasmic: Got1 (122394873); aspartate aminotransferase, mitochondrial: Got2 (122400762).
2) 3-(4-Hydroxyphenyl)pyruvate => Homogentisate. 3-(4-Hydroxyphenyl)pyruvate + Oxygen <=> Homogentisate + CO2 (R02521, EC 1.13.11.27). Catalysed by 4-hydroxyphenylpyruvate dioxygenase: Hpd (122398610).
3) Homogentisate => 4-Maleylacetoacetate. Homogentisate + Oxygen <=> 4-Maleylacetoacetate (R02519, EC 1.13.11.5). Catalysed by homogentisate 1,2-dioxygenase: hgo (122398554).
4) 4-Maleylacetoacetate <=> 4-Fumarylacetoacetate (R03181, EC 5.2.1.2). Catalysed by maleylacetoacetate isomerase: 122398931.
5) 4-Fumarylacetoacetate => Acetoacetate + Fumarate. Acetoacetate + Fumarate <=> 4-Fumarylacetoacetate + H2O (R01364, EC 3.7.1.2). Catalysed by fumarylacetoacetase: Faa (122404632).

Catecholamine biosynthesis, tyrosine => dopamine => noradrenaline => adrenaline (module M00042, partly present):
1) L-Tyrosine => 3,4-Dihydroxy-L-phenylalanine. Tetrahydrobiopterin + L-Tyrosine + Oxygen <=> 3,4-Dihydroxy-L-phenylalanine + Dihydrobiopterin + H2O (R01815, EC 1.14.16.2). Catalysed by tyrosine 3-monooxygenase: ple (122401921).
2) 3,4-Dihydroxy-L-phenylalanine => Dopamine. 3,4-Dihydroxy-L-phenylalanine <=> Dopamine + CO2 (R02080, EC 4.1.1.28). Catalysed by aromatic-L-amino-acid/L-tryptophan decarboxylase: Ddc (122400484), 122400485.
3) Dopamine => L-Noradrenaline. Dopamine + 2 Ascorbate + Oxygen <=> L-Noradrenaline + 2 Monodehydroascorbate + H2O (R02535, EC 1.14.17.1). Catalysed by dopamine beta-monooxygenase: Tbh (122398220).
4) L-Noradrenaline => L-Adrenaline. Reaction R02533. No gene is listed for this step.

Further reactions:
3,4-Dihydroxyphenylacetaldehyde => 3,4-Dihydroxyphenylacetate. 3,4-Dihydroxyphenylacetaldehyde + NAD+ + H2O <=> 3,4-Dihydroxyphenylacetate + NADH + H+ (R03300, EC 1.2.1.5). Catalysed by aldehyde dehydrogenase (NAD(P)+): Aldh-III (122397047).
3,4-Dihydroxyphenylacetaldehyde => 3,4-Dihydroxyphenylacetate. 3,4-Dihydroxyphenylacetaldehyde + NADP+ + H2O <=> 3,4-Dihydroxyphenylacetate + NADPH + H+ (R03302, EC 1.2.1.5). Catalysed by aldehyde dehydrogenase (NAD(P)+): Aldh-III.
L-Tyrosine => Tyramine. L-Tyrosine <=> Tyramine + CO2 (R00736, EC 4.1.1.28). Catalysed by aromatic-L-amino-acid/L-tryptophan decarboxylase: Ddc, 122400485.
Tyramine => 4-Hydroxyphenylacetaldehyde. Tyramine + H2O + Oxygen <=> 4-Hydroxyphenylacetaldehyde + Ammonia + Hydrogen peroxide (R02382, EC 1.4.3.4). Catalysed by monoamine oxidase: 122400314.
4-Hydroxyphenylacetaldehyde <=> 4-Hydroxyphenylacetate. 4-Hydroxyphenylacetaldehyde + NAD+ + H2O <=> 4-Hydroxyphenylacetate + NADH + H+ (R02695, EC 1.2.1.5). Catalysed by aldehyde dehydrogenase (NAD(P)+): Aldh-III.
4-Hydroxyphenylacetaldehyde <=> 4-Hydroxyphenylacetate. 4-Hydroxyphenylacetaldehyde + NADP+ + H2O <=> 4-Hydroxyphenylacetate + NADPH + H+ (R02697, EC 1.2.1.5). Catalysed by aldehyde dehydrogenase (NAD(P)+): Aldh-III.
Dopamine => 3,4-Dihydroxyphenylacetaldehyde. Dopamine + H2O + Oxygen <=> 3,4-Dihydroxyphenylacetaldehyde + Ammonia + Hydrogen peroxide (R04300, EC 1.4.3.4). Catalysed by monoamine oxidase: 122400314.
3-Methoxytyramine => 3-Methoxy-4-hydroxyphenylacetaldehyde. 3-Methoxytyramine + H2O + Oxygen <=> 3-Methoxy-4-hydroxyphenylacetaldehyde + Hydrogen peroxide + Ammonia (R04890, EC 1.4.3.4). Catalysed by monoamine oxidase: 122400314.
3-Methoxy-4-hydroxyphenylacetaldehyde => Homovanillate. 3-Methoxy-4-hydroxyphenylacetaldehyde + NAD+ + H2O <=> Homovanillate + NADH + H+ (R04888, EC 1.2.1.5). Catalysed by aldehyde dehydrogenase (NAD(P)+): Aldh-III.
3-Methoxy-4-hydroxyphenylacetaldehyde => Homovanillate. 3-Methoxy-4-hydroxyphenylacetaldehyde + NADP+ + H2O <=> Homovanillate + NADPH + H+ (R04889, EC 1.2.1.5). Catalysed by aldehyde dehydrogenase (NAD(P)+): Aldh-III.
L-Noradrenaline => 3,4-Dihydroxymandelaldehyde. L-Noradrenaline + H2O + Oxygen <=> 3,4-Dihydroxymandelaldehyde + Ammonia + Hydrogen peroxide (R02532, EC 1.4.3.4). Catalysed by monoamine oxidase: 122400314.
3,4-Dihydroxymandelaldehyde <=> 3,4-Dihydroxymandelate. 3,4-Dihydroxymandelaldehyde + NAD+ + H2O <=> 3,4-Dihydroxymandelate + NADH + H+ (R04882, EC 1.2.1.5). Catalysed by aldehyde dehydrogenase (NAD(P)+): Aldh-III.
3,4-Dihydroxymandelaldehyde <=> 3,4-Dihydroxymandelate. 3,4-Dihydroxymandelaldehyde + NADP+ + H2O <=> 3,4-Dihydroxymandelate + NADPH + H+ (R04883, EC 1.2.1.5). Catalysed by aldehyde dehydrogenase (NAD(P)+): Aldh-III.
L-Normetanephrine => 3-Methoxy-4-hydroxyphenylglycolaldehyde. L-Normetanephrine + H2O + Oxygen <=> 3-Methoxy-4-hydroxyphenylglycolaldehyde + Ammonia + Hydrogen peroxide (R04893, EC 1.4.3.4). Catalysed by monoamine oxidase: 122400314.
3-Methoxy-4-hydroxyphenylglycolaldehyde => 3-Methoxy-4-hydroxymandelate. 3-Methoxy-4-hydroxyphenylglycolaldehyde + NAD+ + H2O <=> 3-Methoxy-4-hydroxymandelate + NADH + H+ (R04891, EC 1.2.1.5). Catalysed by aldehyde dehydrogenase (NAD(P)+): Aldh-III.
3-Methoxy-4-hydroxyphenylglycolaldehyde => 3-Methoxy-4-hydroxymandelate. 3-Methoxy-4-hydroxyphenylglycolaldehyde + NADP+ + H2O <=> 3-Methoxy-4-hydroxymandelate + NADPH + H+ (R04892, EC 1.2.1.5). Catalysed by aldehyde dehydrogenase (NAD(P)+): Aldh-III.
L-Adrenaline => 3,4-Dihydroxymandelaldehyde. L-Adrenaline + H2O + Oxygen <=> 3,4-Dihydroxymandelaldehyde + Methylamine + Hydrogen peroxide (R02919, EC 1.4.3.4). Catalysed by monoamine oxidase: 122400314.
L-Metanephrine => 3-Methoxy-4-hydroxyphenylglycolaldehyde. L-Metanephrine + H2O + Oxygen <=> 3-Methoxy-4-hydroxyphenylglycolaldehyde + Hydrogen peroxide + Methylamine (R04894, EC 1.4.3.4). Catalysed by monoamine oxidase: 122400314.
3,4-Dihydroxyphenylethyleneglycol <=> 3,4-Dihydroxymandelaldehyde. 3,4-Dihydroxyphenylethyleneglycol + NAD+ <=> 3,4-Dihydroxymandelaldehyde + NADH + H+ (R04880, EC 1.1.1.1). Catalysed by S-(hydroxymethyl)glutathione dehydrogenase / alcohol dehydrogenase: Fdh (122397770).

Other genes on the map:
122400854: aromatic-L-amino-acid decarboxylase-like [K22329; EC 4.1.1.25]
122400855: tyrosine decarboxylase-like [K22329; EC 4.1.1.25]

Modules complete in this genome:
Tyrosine degradation, tyrosine => homogentisate (M00044)
